# Chromatin organisation > nucleosome remodeling > INO80 chromatin remodeling complex > component IES6

Organism: Asparagus officinalis
Source: MapMan bin assignment (PLAZA 5.0)

Genes assigned to this bin (1):
- evm.TU.AsparagusV1_07.774.V1.1

Identifier: 12.4.3.4
Parent bin: Chromatin organisation > nucleosome remodeling > INO80 chromatin remodeling complex
